Organism: Selaginella moellendorffii
Source: MapMan bin assignment (PLAZA 5.0)

Genes assigned to this bin (1):
- SMO340G0069

MapMan bin: Protein homeostasis > proteolysis > cysteine-type peptidase activities > C15-class pyrrolidone-carboxylate peptidase
Identifier: 19.4.1.4
Parent bin: Protein homeostasis > proteolysis > cysteine-type peptidase activities
